Organism: Leersia perrieri
Source: PlantRegMap
Method: promoter motif matches that lie in conserved elements or pass the FunTFBS conservation filter

Targets with a functional binding site (FunTFBS) (292):
EPlLPEG00000000040, EPlLPEG00000000183, EPlLPEG00000000677, EPlLPEG00000000778, EPlLPEG00000000972, EPlLPEG00000000977, EPlLPEG00000001459, EPlLPEG00000001953, LPERR01G01850, LPERR01G02730, LPERR01G02920, LPERR01G03500, LPERR01G04070, LPERR01G04400, LPERR01G07230, LPERR01G07840, LPERR01G08260, LPERR01G11420, LPERR01G12430, LPERR01G14080, LPERR01G14610, LPERR01G15150, LPERR01G16360, LPERR01G16740, LPERR01G16750,
LPERR01G17240, LPERR01G17250, LPERR01G17590, LPERR01G18250, LPERR01G19290, LPERR01G21160, LPERR01G21910, LPERR01G22520, LPERR01G25210, LPERR01G25540, LPERR01G25910, LPERR01G26640, LPERR01G27030, LPERR01G27230, LPERR01G28020, LPERR01G28590, LPERR01G31660, LPERR01G32480, LPERR01G37040, LPERR01G37830, LPERR01G39800, LPERR02G00370, LPERR02G06030, LPERR02G08170, LPERR02G08340,
LPERR02G10670, LPERR02G11010, LPERR02G11570, LPERR02G11750, LPERR02G14870, LPERR02G15120, LPERR02G16550, LPERR02G17220, LPERR02G19650, LPERR02G20770, LPERR02G21100, LPERR02G21190, LPERR02G21940, LPERR02G24950, LPERR02G25950, LPERR02G27260, LPERR02G27270, LPERR02G27720, LPERR02G28440, LPERR02G29220, LPERR02G29350, LPERR02G31510, LPERR02G31930, LPERR03G00760, LPERR03G00770,
LPERR03G00880, LPERR03G01800, LPERR03G03030, LPERR03G03940, LPERR03G04590, LPERR03G05650, LPERR03G10220, LPERR03G10520, LPERR03G11380, LPERR03G11850, LPERR03G12100, LPERR03G12890, LPERR03G14870, LPERR03G15350, LPERR03G15490, LPERR03G17010, LPERR03G17940, LPERR03G23690, LPERR03G25450, LPERR03G26760, LPERR03G26850, LPERR03G28240, LPERR03G29590, LPERR03G31580, LPERR03G32020,
LPERR03G32310, LPERR03G32810, LPERR03G34280, LPERR03G34740, LPERR04G02250, LPERR04G03470, LPERR04G10030, LPERR04G10290, LPERR04G12210, LPERR04G13310, LPERR04G13730, LPERR04G16610, LPERR04G20680, LPERR04G20740, LPERR04G20990, LPERR04G21650, LPERR04G23400, LPERR04G24430, LPERR04G24550, LPERR04G24620, LPERR04G25300, LPERR04G26370, LPERR05G00180, LPERR05G00300, LPERR05G01760,
LPERR05G01990, LPERR05G03110, LPERR05G03380, LPERR05G03430, LPERR05G03470, LPERR05G03690, LPERR05G05210, LPERR05G05290, LPERR05G11600, LPERR05G11890, LPERR05G12730, LPERR05G12760, LPERR05G13250, LPERR05G15250, LPERR05G16510, LPERR05G18770, LPERR05G20040, LPERR05G20480, LPERR05G20490, LPERR05G21940, LPERR05G23100, LPERR05G23630, LPERR06G00870, LPERR06G00990, LPERR06G01560,
LPERR06G01570, LPERR06G03390, LPERR06G04420, LPERR06G05710, LPERR06G05940, LPERR06G07280, LPERR06G10480, LPERR06G10590, LPERR06G13910, LPERR06G15090, LPERR06G19080, LPERR06G19150, LPERR06G19290, LPERR06G19590, LPERR06G21160, LPERR06G21740, LPERR07G01540, LPERR07G01620, LPERR07G02280, LPERR07G02480, LPERR07G03630, LPERR07G05400, LPERR07G10390, LPERR07G12400, LPERR07G12960,
LPERR07G13150, LPERR07G13420, LPERR07G14100, LPERR07G14150, LPERR07G15300, LPERR07G18120, LPERR07G18660, LPERR07G18820, LPERR07G20290, LPERR07G20690, LPERR07G20900, LPERR07G21970, LPERR07G23650, LPERR07G24050, LPERR08G00100, LPERR08G00670, LPERR08G00680, LPERR08G01090, LPERR08G01680, LPERR08G03180, LPERR08G03440, LPERR08G03470, LPERR08G06920, LPERR08G09750, LPERR08G09860,
LPERR08G10130, LPERR08G10200, LPERR08G11740, LPERR08G12170, LPERR08G13380, LPERR08G15170, LPERR08G17050, LPERR08G17310, LPERR08G19980, LPERR08G19990, LPERR08G20030, LPERR08G20560, LPERR09G02550, LPERR09G02870, LPERR09G03220, LPERR09G03500, LPERR09G03510, LPERR09G04500, LPERR09G05130, LPERR09G08030, LPERR09G09080, LPERR09G12060, LPERR09G12360, LPERR09G12370, LPERR09G13330,
LPERR09G14480, LPERR09G14870, LPERR09G15130, LPERR09G16260, LPERR10G00160, LPERR10G00210, LPERR10G00580, LPERR10G01700, LPERR10G03360, LPERR10G03590, LPERR10G03920, LPERR10G04880, LPERR10G04920, LPERR10G06970, LPERR10G07190, LPERR10G08230, LPERR10G09230, LPERR10G11570, LPERR10G12230, LPERR10G13340, LPERR10G15330, LPERR11G00650, LPERR11G01240, LPERR11G02830, LPERR11G03150,
LPERR11G03550, LPERR11G03610, LPERR11G03790, LPERR11G04240, LPERR11G04290, LPERR11G04300, LPERR11G04370, LPERR11G08160, LPERR11G11590, LPERR11G11970, LPERR11G12440, LPERR11G16410, LPERR11G16420, LPERR11G17000, LPERR11G17380, LPERR11G17700, LPERR11G18320, LPERR11G18420, LPERR11G19620, LPERR11G20000, LPERR12G00660, LPERR12G02990, LPERR12G03060, LPERR12G03310, LPERR12G04820,
LPERR12G05210, LPERR12G07470, LPERR12G08700, LPERR12G09450, LPERR12G09940, LPERR12G10280, LPERR12G10650, LPERR12G11020, LPERR12G11480, LPERR12G11590, LPERR12G13100, LPERR12G13110, LPERR12G14660, LPERR12G15350, LPERR12G15620, LPERR12G15680, LPERR12G16990

Targets with a motif in a conserved element (719):
EPlLPEG00000000006, EPlLPEG00000000017, EPlLPEG00000000021, EPlLPEG00000000027, EPlLPEG00000000141, EPlLPEG00000000148, EPlLPEG00000000171, EPlLPEG00000000176, EPlLPEG00000000199, EPlLPEG00000000207, EPlLPEG00000000233, EPlLPEG00000000234, EPlLPEG00000000236, EPlLPEG00000000704, EPlLPEG00000000734, EPlLPEG00000000736, EPlLPEG00000000737, EPlLPEG00000000739, EPlLPEG00000000740, EPlLPEG00000000741, EPlLPEG00000000742, EPlLPEG00000000744, EPlLPEG00000000747, EPlLPEG00000000748, EPlLPEG00000000751,
EPlLPEG00000000752, EPlLPEG00000000753, EPlLPEG00000000754, EPlLPEG00000000755, EPlLPEG00000000757, EPlLPEG00000000759, EPlLPEG00000000761, EPlLPEG00000000762, EPlLPEG00000000767, EPlLPEG00000000770, EPlLPEG00000000774, EPlLPEG00000001027, EPlLPEG00000001087, EPlLPEG00000001098, EPlLPEG00000001105, EPlLPEG00000001235, EPlLPEG00000001446, EPlLPEG00000001473, EPlLPEG00000001507, EPlLPEG00000001538, EPlLPEG00000001550, EPlLPEG00000001559, EPlLPEG00000001622, EPlLPEG00000001698, EPlLPEG00000001725,
EPlLPEG00000001765, EPlLPEG00000001789, EPlLPEG00000001848, EPlLPEG00000001917, EPlLPEG00000001964, EPlLPEG00000001966, LPERR01G00100, LPERR01G00680, LPERR01G03310, LPERR01G03380, LPERR01G03390, LPERR01G04140, LPERR01G04150, LPERR01G04520, LPERR01G04870, LPERR01G05280, LPERR01G05530, LPERR01G05540, LPERR01G05760, LPERR01G06160, LPERR01G06340, LPERR01G06410, LPERR01G06710, LPERR01G07350, LPERR01G07360,
LPERR01G07440, LPERR01G08120, LPERR01G08450, LPERR01G08760, LPERR01G08870, LPERR01G09280, LPERR01G09460, LPERR01G09840, LPERR01G09970, LPERR01G10390, LPERR01G11670, LPERR01G12660, LPERR01G12830, LPERR01G13170, LPERR01G13210, LPERR01G14000, LPERR01G14780, LPERR01G15310, LPERR01G16460, LPERR01G18870, LPERR01G19470, LPERR01G19510, LPERR01G19890, LPERR01G20020, LPERR01G20100,
LPERR01G20190, LPERR01G20320, LPERR01G20730, LPERR01G21030, LPERR01G21230, LPERR01G21880, LPERR01G22300, LPERR01G22580, LPERR01G23470, LPERR01G23880, LPERR01G24610, LPERR01G25220, LPERR01G25660, LPERR01G25710, LPERR01G25880, LPERR01G25970, LPERR01G26020, LPERR01G26240, LPERR01G26330, LPERR01G26870, LPERR01G27340, LPERR01G27600, LPERR01G27850, LPERR01G28250, LPERR01G28430,
LPERR01G28940, LPERR01G29240, LPERR01G29820, LPERR01G29830, LPERR01G29920, LPERR01G30210, LPERR01G31110, LPERR01G31200, LPERR01G31240, LPERR01G31410, LPERR01G31420, LPERR01G32030, LPERR01G32160, LPERR01G32320, LPERR01G32640, LPERR01G33100, LPERR01G34300, LPERR01G34630, LPERR01G34790, LPERR01G34800, LPERR01G35000, LPERR01G35220, LPERR01G35310, LPERR01G35580, LPERR01G36000,
LPERR01G36080, LPERR01G36210, LPERR01G36330, LPERR01G36370, LPERR01G36830, LPERR01G36850, LPERR01G37230, LPERR01G37240, LPERR01G38150, LPERR01G38200, LPERR01G38520, LPERR01G39530, LPERR01G39770, LPERR01G39790, LPERR01G39990, LPERR02G00040, LPERR02G00510, LPERR02G00760, LPERR02G01780, LPERR02G02040, LPERR02G02170, LPERR02G02310, LPERR02G02320, LPERR02G02560, LPERR02G02980,
LPERR02G03040, LPERR02G03220, LPERR02G03510, LPERR02G03940, LPERR02G04140, LPERR02G04910, LPERR02G05230, LPERR02G06310, LPERR02G06790, LPERR02G07660, LPERR02G07800, LPERR02G08750, LPERR02G09290, LPERR02G09310, LPERR02G09680, LPERR02G10220, LPERR02G10280, LPERR02G11080, LPERR02G12050, LPERR02G12090, LPERR02G12470, LPERR02G12900, LPERR02G13670, LPERR02G14380, LPERR02G14450,
LPERR02G15210, LPERR02G15250, LPERR02G17430, LPERR02G17580, LPERR02G18120, LPERR02G18190, LPERR02G19520, LPERR02G20000, LPERR02G20350, LPERR02G20800, LPERR02G21360, LPERR02G21470, LPERR02G21630, LPERR02G21720, LPERR02G21860, LPERR02G21870, LPERR02G22520, LPERR02G22680, LPERR02G22980, LPERR02G23220, LPERR02G23260, LPERR02G23300, LPERR02G23670, LPERR02G23810, LPERR02G23970,
LPERR02G24070, LPERR02G24340, LPERR02G24420, LPERR02G24500, LPERR02G24530, LPERR02G24670, LPERR02G25360, LPERR02G25970, LPERR02G26580, LPERR02G26880, LPERR02G27240, LPERR02G27290, LPERR02G28190, LPERR02G28920, LPERR02G29180, LPERR02G29260, LPERR02G29270, LPERR02G29280, LPERR02G29500, LPERR02G29550, LPERR02G29680, LPERR02G30090, LPERR02G30140, LPERR02G30170, LPERR02G30310,
LPERR02G30940, LPERR02G31040, LPERR02G31140, LPERR02G31310, LPERR03G00380, LPERR03G00420, LPERR03G01130, LPERR03G01480, LPERR03G01580, LPERR03G01710, LPERR03G02530, LPERR03G02800, LPERR03G03210, LPERR03G03250, LPERR03G04050, LPERR03G05360, LPERR03G05630, LPERR03G06720, LPERR03G06820, LPERR03G07320, LPERR03G07330, LPERR03G07360, LPERR03G07430, LPERR03G07630, LPERR03G07650,
LPERR03G07750, LPERR03G07760, LPERR03G08190, LPERR03G08210, LPERR03G08500, LPERR03G08820, LPERR03G08880, LPERR03G08940, LPERR03G09530, LPERR03G09680, LPERR03G10060, LPERR03G10120, LPERR03G10240, LPERR03G10260, LPERR03G10490, LPERR03G10930, LPERR03G11270, LPERR03G11730, LPERR03G11880, LPERR03G12110, LPERR03G12150, LPERR03G12560, LPERR03G12730, LPERR03G12980, LPERR03G13130,
LPERR03G14320, LPERR03G14990, LPERR03G15070, LPERR03G15140, LPERR03G15590, LPERR03G15990, LPERR03G16830, LPERR03G17510, LPERR03G17620, LPERR03G18280, LPERR03G18810, LPERR03G18940, LPERR03G19400, LPERR03G20240, LPERR03G20260, LPERR03G20370, LPERR03G20380, LPERR03G20690, LPERR03G21080, LPERR03G22480, LPERR03G23050, LPERR03G23590, LPERR03G23700, LPERR03G24120, LPERR03G25440,
LPERR03G25770, LPERR03G26280, LPERR03G27310, LPERR03G27630, LPERR03G27660, LPERR03G28200, LPERR03G28250, LPERR03G28290, LPERR03G28300, LPERR03G28460, LPERR03G28470, LPERR03G29250, LPERR03G29660, LPERR03G29730, LPERR03G31110, LPERR03G31770, LPERR03G31910, LPERR03G32050, LPERR03G32930, LPERR03G33000, LPERR03G33030, LPERR03G33430, LPERR03G33710, LPERR03G34250, LPERR03G35410,
LPERR04G00790, LPERR04G00830, LPERR04G01560, LPERR04G02560, LPERR04G03110, LPERR04G03380, LPERR04G03660, LPERR04G04290, LPERR04G06800, LPERR04G06960, LPERR04G07140, LPERR04G07520, LPERR04G08110, LPERR04G08330, LPERR04G08920, LPERR04G10210, LPERR04G10500, LPERR04G11200, LPERR04G11570, LPERR04G12470, LPERR04G12480, LPERR04G13290, LPERR04G13450, LPERR04G13670, LPERR04G14130,
LPERR04G14350, LPERR04G14500, LPERR04G14870, LPERR04G14880, LPERR04G16170, LPERR04G16450, LPERR04G16480, LPERR04G17810, LPERR04G18340, LPERR04G18420, LPERR04G18630, LPERR04G18770, LPERR04G19180, LPERR04G19190, LPERR04G19220, LPERR04G19310, LPERR04G19570, LPERR04G19640, LPERR04G19760, LPERR04G19960, LPERR04G20570, LPERR04G21480, LPERR04G21520, LPERR04G21590, LPERR04G21690,
LPERR04G21870, LPERR04G22410, LPERR04G23660, LPERR04G23730, LPERR04G23850, LPERR04G24670, LPERR04G25350, LPERR04G25500, LPERR04G25560, LPERR04G25650, LPERR04G26200, LPERR05G00790, LPERR05G01010, LPERR05G01350, LPERR05G01700, LPERR05G01890, LPERR05G01920, LPERR05G02400, LPERR05G03250, LPERR05G03450, LPERR05G03790, LPERR05G03950, LPERR05G04040, LPERR05G04050, LPERR05G05030,
LPERR05G05280, LPERR05G06330, LPERR05G06490, LPERR05G08720, LPERR05G12250, LPERR05G12450, LPERR05G12560, LPERR05G13030, LPERR05G13360, LPERR05G13380, LPERR05G13560, LPERR05G14440, LPERR05G14810, LPERR05G14820, LPERR05G15470, LPERR05G16400, LPERR05G16460, LPERR05G16630, LPERR05G17480, LPERR05G17710, LPERR05G17720, LPERR05G17940, LPERR05G18570, LPERR05G20170, LPERR05G20710,
LPERR05G20860, LPERR05G21170, LPERR05G21190, LPERR05G21670, LPERR05G22030, LPERR05G22510, LPERR05G22620, LPERR05G23250, LPERR05G23390, LPERR05G23870, LPERR06G00330, LPERR06G01740, LPERR06G01870, LPERR06G02300, LPERR06G02340, LPERR06G03240, LPERR06G03680, LPERR06G03820, LPERR06G04340, LPERR06G05050, LPERR06G05730, LPERR06G06120, LPERR06G06320, LPERR06G07730, LPERR06G08890,
LPERR06G09340, LPERR06G10000, LPERR06G11090, LPERR06G12290, LPERR06G12480, LPERR06G12980, LPERR06G13310, LPERR06G13650, LPERR06G14030, LPERR06G14440, LPERR06G15250, LPERR06G15260, LPERR06G15680, LPERR06G16600, LPERR06G17020, LPERR06G17200, LPERR06G17470, LPERR06G17900, LPERR06G17910, LPERR06G17960, LPERR06G19490, LPERR06G19660, LPERR06G19840, LPERR06G20060, LPERR06G20070,
LPERR06G20160, LPERR06G20190, LPERR06G20610, LPERR06G20990, LPERR06G21000, LPERR06G21020, LPERR06G21520, LPERR06G21680, LPERR06G22740, LPERR06G22830, LPERR07G00420, LPERR07G01610, LPERR07G02760, LPERR07G03570, LPERR07G03600, LPERR07G04280, LPERR07G04310, LPERR07G04390, LPERR07G04600, LPERR07G04990, LPERR07G05430, LPERR07G06050, LPERR07G06730, LPERR07G07590, LPERR07G08910,
LPERR07G09530, LPERR07G10450, LPERR07G10620, LPERR07G11440, LPERR07G11670, LPERR07G12590, LPERR07G13400, LPERR07G14360, LPERR07G15660, LPERR07G16080, LPERR07G16540, LPERR07G16560, LPERR07G16730, LPERR07G17020, LPERR07G17760, LPERR07G17970, LPERR07G18050, LPERR07G18790, LPERR07G20110, LPERR07G21910, LPERR07G22070, LPERR07G22110, LPERR07G22560, LPERR07G22600, LPERR07G23300,
LPERR07G23820, LPERR07G23850, LPERR07G24010, LPERR08G00470, LPERR08G00970, LPERR08G01540, LPERR08G01580, LPERR08G01700, LPERR08G01840, LPERR08G01860, LPERR08G02490, LPERR08G02520, LPERR08G03560, LPERR08G03690, LPERR08G03860, LPERR08G03930, LPERR08G04500, LPERR08G06450, LPERR08G06510, LPERR08G06990, LPERR08G07110, LPERR08G07190, LPERR08G10620, LPERR08G11300, LPERR08G11590,
LPERR08G11660, LPERR08G11800, LPERR08G11980, LPERR08G12660, LPERR08G12780, LPERR08G13620, LPERR08G13630, LPERR08G13820, LPERR08G14510, LPERR08G14590, LPERR08G14620, LPERR08G14680, LPERR08G14910, LPERR08G15820, LPERR08G15830, LPERR08G16300, LPERR08G16990, LPERR08G17090, LPERR08G17500, LPERR08G17620, LPERR08G18190, LPERR08G18480, LPERR08G19310, LPERR08G19350, LPERR08G20200,
LPERR09G00330, LPERR09G00720, LPERR09G02630, LPERR09G02950, LPERR09G03140, LPERR09G03740, LPERR09G04040, LPERR09G04800, LPERR09G06220, LPERR09G06370, LPERR09G06660, LPERR09G06870, LPERR09G06930, LPERR09G07060, LPERR09G07710, LPERR09G08070, LPERR09G08170, LPERR09G08560, LPERR09G08660, LPERR09G08820, LPERR09G09190, LPERR09G09600, LPERR09G09770, LPERR09G10040, LPERR09G10520,
LPERR09G10920, LPERR09G11300, LPERR09G11320, LPERR09G11390, LPERR09G11400, LPERR09G12110, LPERR09G12580, LPERR09G13210, LPERR09G13370, LPERR09G13790, LPERR09G14430, LPERR09G14720, LPERR09G15000, LPERR09G15340, LPERR10G00490, LPERR10G00930, LPERR10G03110, LPERR10G03770, LPERR10G04390, LPERR10G04560, LPERR10G04650, LPERR10G05000, LPERR10G05350, LPERR10G05930, LPERR10G06310,
LPERR10G07540, LPERR10G07830, LPERR10G08020, LPERR10G08310, LPERR10G08370, LPERR10G09990, LPERR10G10420, LPERR10G11360, LPERR10G11810, LPERR10G11940, LPERR10G12350, LPERR10G12930, LPERR10G14090, LPERR10G14850, LPERR10G15140, LPERR10G15280, LPERR10G15410, LPERR10G15550, LPERR11G00150, LPERR11G00180, LPERR11G00470, LPERR11G01720, LPERR11G02540, LPERR11G02620, LPERR11G02890,
LPERR11G03110, LPERR11G03180, LPERR11G03280, LPERR11G03660, LPERR11G03820, LPERR11G03930, LPERR11G07100, LPERR11G09100, LPERR11G09590, LPERR11G10820, LPERR11G11690, LPERR11G12240, LPERR11G12360, LPERR11G12450, LPERR11G12800, LPERR11G13010, LPERR11G14430, LPERR11G17050, LPERR11G17370, LPERR12G00230, LPERR12G01540, LPERR12G02000, LPERR12G02010, LPERR12G02590, LPERR12G02750,
LPERR12G03450, LPERR12G03750, LPERR12G05790, LPERR12G06700, LPERR12G07490, LPERR12G08220, LPERR12G11110, LPERR12G12260, LPERR12G12900, LPERR12G13040, LPERR12G13600, LPERR12G14030, LPERR12G14580, LPERR12G15510, LPERR12G16170, LPERR12G16270, LPERR12G16360, LPERR12G16790, LPERR12G17100

Regulon: LPERR03G01640 targets
